Organism: Cellulomonas biazotea. Proteins placed by automatic annotation (unreviewed entries).

Sub-pathway: N-formimidoyl-L-glutamate from L-histidine
Step 1 of 3: histidine ammonia-lyase (EC 4.3.1.3). Genes: hutH (CBZ_18240, A0A402DRN5)
  L-histidine = trans-urocanate + NH4(+) [RHEA:21232]
Step 2 of 3: urocanate hydratase (EC 4.2.1.49). Genes: hutU (CBZ_18230, A0A402DRL8)
  4-imidazolone-5-propanoate = trans-urocanate + H2O [RHEA:13101]
Step 3 of 3: imidazolonepropionase (EC 3.5.2.7). Genes: hutI (CBZ_18200, A0A402DRM4)
  4-imidazolone-5-propanoate + H2O = N-formimidoyl-L-glutamate [RHEA:23660]

Pathway: L-histidine degradation into L-glutamate (amino-acid degradation) in Cellulomonas biazotea.
